Clade-specific metabolism > Brassicaceae
Beta vulgaris, MapMan bin assignment (PLAZA 5.0)

Identifier: 30.1
Parent bin: Clade-specific metabolism
Child terms with annotated genes: Clade-specific metabolism > Brassicaceae > glucosinolate biosynthesis (6); Clade-specific metabolism > Brassicaceae > glucosinolate degradation (1)

Clade-specific metabolism > Brassicaceae > glucosinolate biosynthesis (6):
EL10Ac3g06677 EL10Ac5g12362 EL10Ac5g12363 EL10Ac8g18899 EL10Ac9g21856 EL10Ac9g22112

Clade-specific metabolism > Brassicaceae > glucosinolate degradation (1):
EL10Ac7g16327
